Organism: Lotus japonicus
Source: MapMan bin assignment (PLAZA 5.0)

Genes assigned to this bin (172):
Lj4g0006512 Lj2g0010569 Lj6g0019058 Lj5g0026361 Lj1g0020712 LjContig00274_ERROPOS1100000g0014447 Lj5g0007050 Lj2g0003898 Lj3g0006832 Lj5g0009602 Lj3g0017038 Lj1g0025653 Lj3g0020393 Lj3g0021503 Lj1g0001857 Lj6g0024129 Lj5g0023675 Lj4g0023705 Lj6g0014707 LjContig00081g0014112 Lj2g0027427 Lj4g0020729 Lj6g0023370 Lj1g0005425 Lj4g0025435
Lj4g0019415 Lj5g0021105 Lj2g0023075 Lj1g0022299 Lj4g0028097 Lj6g0008270 Lj4g0021327 Lj6g0001665 Lj4g0015032 Lj3g0014278 Lj3g0023401 Lj5g0008398 Lj1g0026461 Lj3g0003470 Lj6g0018754 Lj6g0012828 Lj3g0014806 Lj6g0010923 Lj4g0017995 Lj3g0017837 Lj4g0017811 Lj4g0002138 Lj4g0003274 Lj3g0022842 Lj3g0002991
Lj1g0012580 LjContig00272g0008824 Lj6g0000028 Lj2g0003822 Lj2g0013590 Lj3g0023472 Lj6g0005236 Lj3g0007537 Lj5g0001168 Lj3g0020429 Lj3g0009486 Lj2g0005581 Lj1g0022471 Lj6g0010317 Lj3g0022287 Lj1g0003067 LjContig00357g0008917 Lj3g0003949 Lj1g0016383 Lj5g0003799 Lj5g0018512 Lj3g0006154 Lj3g0007522 Lj1g0005595 Lj6g0010063
Lj4g0000106 Lj5g0001198 Lj6g0014997 Lj5g0012921 Lj1g0021777 Lj6g0011558 Lj1g0014327 Lj3g0018186 Lj1g0001225 Lj1g0015156 Lj6g0002551 Lj6g0013900 Lj6g0014644 Lj2g0010295 Lj4g0019411 Lj4g0004554 Lj1g0018639 Lj3g0009309 Lj1g0010697 Lj1g0000426 Lj5g0013105 Lj1g0013049 Lj6g0004116 Lj3g0005190 Lj1g0007800
Lj6g0011003 Lj1g0020027 Lj3g0022150 Lj3g0026121 Lj4g0008407 Lj3g0004905 Lj1g0011244 Lj1g0006400 Lj3g0019805 Lj1g0018343 Lj3g0002509 Lj5g0028001 Lj1g0001143 LjContig00274_ERROPOS1100000g0006349 Lj1g0019389 Lj6g0012241 Lj3g0015190 Lj4g0011698 Lj1g0025746 Lj5g0019591 Lj4g0006211 Lj4g0003980 Lj5g0009787 Lj2g0021410 Lj2g0023428
Lj5g0024777 Lj4g0011867 Lj1g0009934 Lj1g0007845 Lj4g0016455 Lj3g0018019 Lj4g0006382 Lj3g0012824 LjContig00029g0017972 Lj1g0028037 Lj1g0018089 Lj3g0021526 Lj2g0002572 Lj3g0001575 LjContig00155g0016883 Lj6g0013556 Lj4g0021497 Lj4g0024969 Lj4g0003338 Lj6g0008072 Lj1g0013013 Lj4g0019020 Lj1g0001560 Lj6g0025491 Lj3g0026546
Lj3g0022066 Lj2g0003425 Lj3g0021316 Lj3g0026642 Lj4g0024525 Lj2g0017200 Lj6g0001731 Lj6g0009824 Lj6g0027582 Lj3g0016357 Lj3g0003389 Lj4g0011643 Lj5g0005311 Lj5g0026982 Lj5g0006187 Lj1g0019405 Lj4g0019988 Lj1g0014372 Lj3g0007612 Lj5g0002674 Lj3g0004172 Lj3g0022458

MapMan bin: Enzyme classification > EC_3 hydrolases > EC_3.2 glycosylase
Identifier: 50.3.2
Parent bin: Enzyme classification > EC_3 hydrolases
